Organism: Saprolegnia diclina VS20. Proteins placed by automatic annotation (unreviewed entries).

Other members. Genes: SDRG_08324 (T0QK28)

Pathway: FMN biosynthesis (cofactor biosynthesis) in Saprolegnia diclina VS20.
